One subsystem of AGORA2 Parvibacter caecicola NM48 B13, a genome-scale metabolic model of Parvibacter caecicola NM48 B13, version 2.01: 3 reactions and 1 gene.
Reactions are grouped by the subsystem they have in other AGORA2 strains.

1. Dimethylallyltranstransferase, EC 2.5.1.1
   Dimethylallyl diphosphate + Isopentenyl diphosphate => Geranyl diphosphate + Diphosphate  (cytoplasm)

2. Geranyltranstransferase, EC 2.5.1.10
   Geranyl diphosphate + Isopentenyl diphosphate => Farnesyl diphosphate + Diphosphate  (cytoplasm)

3. Farnesyltranstransferase (Trans, Trans, Cis-Geranylgeranyl Diphosphate-Generating), EC 2.5.1.-
   Farnesyl diphosphate + Isopentenyl diphosphate => Diphosphate + trans,trans,cis-Geranylgeranyl diphosphate  (cytoplasm)
   Genes: Parvibacter_caecicola_NM48_B13__.RAST.CDS.895

Subsystem: Cholesterol metabolism